# RNA polymerase - Rhizophagus irregularis
KEGG pathway rie03020
Organism: Rhizophagus irregularis (Eukaryotes > Fungi > Fungi incertae sedis > Mucoromycota)
Projected from a reference pathway through KEGG orthologs, so not all of it need apply to this organism.
Class: Genetic Information Processing > Transcription

Genes
  OCT59_018381: uncharacterized protein [K03010; EC 2.7.7.6]
  OCT59_001912: uncharacterized protein [K03018; EC 2.7.7.6]
  OCT59_013845: uncharacterized protein [K25304]
